# Phosphotransferase system (PTS) - Staphylococcus simiae
KEGG pathway ssim02060
Organism: Staphylococcus simiae (Prokaryotes > Bacteria > Bacilli > Staphylococcus)
Derived from the reference map by orthology, which does not show that the pathway is active here.
Class: Environmental Information Processing > Membrane transport

Interactions and regulation (reference wiring, genes placed by orthology)
- ptsI activates ptsH by phosphorylation.
- ptsH activates crr, ptaA, scrA, bglF_1/bglF_2, the complex of treB + crr, the complex of lacE + lacF, mtlF_2/mtlF_1, the complex of gatB_1 + gatC_2 + manP, gatC_1 and glcB/ptsG by phosphorylation.
- crr is linked to D-Glucose 6-phosphate (relation type not given).
- glcB/ptsG is linked to D-Glucose 6-phosphate (relation type not given).
- ptaA is linked to N-Acetyl-D-glucosamine 6-phosphate (relation type not given).
- crr is linked to Maltose 6'-phosphate/D-Glucose 6-phosphate (relation type not given).
- bglF_1/bglF_2 is linked to Arbutin 6-phosphate/Salicin 6-phosphate (relation type not given).
- scrA is linked to Sucrose 6-phosphate (relation type not given).
- crr is linked to Arbutin 6-phosphate/Salicin 6-phosphate/6-Phospho-beta-D-glucosyl-(1,4)-D-glucose (relation type not given).
- crr is linked to N-Acetylmuramic acid 6-phosphate (relation type not given).
- The complex of treB + crr is linked to alpha,alpha'-Trehalose 6-phosphate (relation type not given).
- The complex of gatB_1 + gatC_2 + manP is linked to Galactitol 1-phosphate (relation type not given).
- mtlF_2/mtlF_1 is linked to D-Mannitol 1-phosphate (relation type not given).
- The complex of lacE + lacF is linked to Lactose 6'-phosphate (relation type not given).
- gatC_1 is linked to D-Galactose 6-phosphate (relation type not given).
- ptsH activates fruA by phosphorylation.
- D-Glucose is linked to crr (relation type not given).
- fruB is linked to beta-D-Fructose 1,6-bisphosphate (relation type not given).
- N-Acetyl-D-glucosamine is linked to ptaA (relation type not given).
- Maltose/D-Glucose is linked to crr (relation type not given).
- D-Glucose/D-Glucoside is linked to glcB/ptsG (relation type not given).
- Sucrose is linked to scrA (relation type not given).
- Arbutin/Salicin is linked to bglF_1/bglF_2 (relation type not given).
- Arbutin/Salicin/Cellobiose is linked to crr (relation type not given).
- alpha,alpha-Trehalose is linked to the complex of treB + crr (relation type not given).
- N-Acetylmuramate is linked to crr (relation type not given).
- Galactitol is linked to the complex of gatB_1 + gatC_2 + manP (relation type not given).
- Lactose is linked to the complex of lacE + lacF (relation type not given).
- Mannitol is linked to mtlF_2/mtlF_1 (relation type not given).
- D-Galactose is linked to gatC_1 (relation type not given).

Genes
- ptsI (SAMEA4384339_0996): Phosphoenolpyruvate-protein phosphotransferase of PTS system [K08483; EC 2.7.3.9]
- ptsH (SAMEA4384339_0995): phosphocarrier protein HPr [K02784]
- glcB (SAMEA4384339_2340): Pts system, glucose-specific iiabc component [K20118; EC 2.7.1.199]
- ptsG (SAMEA4384339_0140): PTS system transporter subunit IIABC [K20118; EC 2.7.1.199]
- crr (SAMEA4384339_1322): PTS system glucose-specific transporter subunit IIA [K02777; EC 2.7.1.-]
- ptaA (SAMEA4384339_1607): PTS system, N-acetylglucosamine-specific IIB component / PTS system, N-acetylglucosamine-specific IIC component [K02804; EC 2.7.1.193]
- scrA (SAMEA4384339_2215): PTS system, sucrose-specific IIB component / PTS system, sucrose-specific IIC component [K02810; EC 2.7.1.211]
- bglF_1 (SAMEA4384339_0108): PTS system beta-glucoside-specific IIB component/PTS system beta-glucoside-specific IIC component/PTS system beta-glucoside-specific IIA component [K02757; EC 2.7.1.-]
- bglF_2 (SAMEA4384339_0231): PTS system beta-glucoside-specific IIB component/PTS system beta-glucoside-specific IIC component/PTS system beta-glucoside-specific IIA component [K02757; EC 2.7.1.-]
- glvC (SAMEA4384339_2153): PTS system, arbutin-like IIBC component [K02750; EC 2.7.1.208, 2.7.1.-]
- treB (SAMEA4384339_0393): PTS system trehalose-specific transporter subunit IIBC [K02819; EC 2.7.1.201]
- mtlF_2 (SAMEA4384339_1991): PTS system mannitol-specific transporter subunit IIA [K02798; EC 2.7.1.197]
- mtlF_1 (SAMEA4384339_1989): PTS system, mannitol specific IIBC component [K02800; EC 2.7.1.197]
- lacF (SAMEA4384339_2037): PTS system lactose-specific transporter subunit IIA [K02786; EC 2.7.1.207]
- lacE (SAMEA4384339_2036): PTS system, lactose-specific IIBC component [K02788; EC 2.7.1.207]
- manP (SAMEA4384339_0202): PTS system, galactitol-specific IIA component [K02773; EC 2.7.1.200]
- gatB_1 (SAMEA4384339_0203): PTS system galactitol-specific transporter subunit IIB [K02774; EC 2.7.1.200]
- gatC_2 (SAMEA4384339_0204): PTS system, galactitol-specific IIC component [K02775]
- gatC_1 (SAMEA4384339_0104): PTS system, galactitol-specific IIC component [K20114]
- fruA (SAMEA4384339_0644): PTS system fructose-specific transporter subunit IIABC [K02770; EC 2.7.1.202]
- fruB (SAMEA4384339_0643): 1-phosphofructokinase [K00882; EC 2.7.1.56]
